# DNA damage response > DNA damage sensing and signalling > DNA damage checkpoint activation > 9-1-1 DNA damage sensor complex > component HUS1

Organism: Davidia involucrata
Source: MapMan bin assignment (PLAZA 5.0)

Genes assigned to this bin (1):
- Dinv38132

Identifier: 14.1.3.2.3
Parent bin: DNA damage response > DNA damage sensing and signalling > DNA damage checkpoint activation > 9-1-1 DNA damage sensor complex
